ATG14: predicted functional interactions
Reactome functional interaction network. Organism: Homo sapiens.

- ATG14 has a predicted functional interaction (classifier score) with ATG10 (0.89), ATG3 (0.89), ATG7 (0.89), EXOC1 (0.93), MAP1LC3A (0.89), NRBF2 (0.98), ULK2 (0.89), WIPI1 (0.89).